EMBL GEMs Erythrobacter vulgaris: Alternate Carbon Metabolism
Organism: Erythrobacter vulgaris
49 reactions and 39 genes.
The model file names no subsystems; reactions are grouped by the subsystem or pathway that their identifiers have in BiGG, VMH, KEGG or MetaCyc, so a group may be only a fragment of its pathway.

reaction | equation | compartment | EC | gene rule | PMID
5DGLCNR: 5-dehydro-D-gluconate reductase | 5-Dehydro-D-gluconate + H+ + NADPH <-> D-Gluconate + NADP+ | cytosol | 1.1.1.69 | WP_040964346.1 | -
ACCOAL: Acetate-CoA ligase (ADP-forming) | ATP + CoA + Propionate (n-C3:0) -> ADP + Phosphate + Propanoyl-CoA | cytosol | 6.2.1.13 | WP_052399816.1 | -
MCITS: 2-methylcitrate synthase | H2O + Oxaloacetate + Propanoyl-CoA -> 2-Methylcitrate + CoA + H+ | cytosol | 2.3.3.5 | - | -
MCITD: 2-methylcitrate dehydratase | 2-Methylcitrate -> Cis-2-Methylaconitate + H2O | cytosol | 4.2.1.79 | - | -
MICITDr: 2-methylisocitrate dehydratase | Cis-2-Methylaconitate + H2O <-> Methylisocitrate | cytosol | 4.2.1.99 | WP_040966009.1 | -
MCITL2: Methylisocitrate lyase | Methylisocitrate <-> Pyruvate + Succinate | cytosol | 4.1.3.30 | - | -
POR3b: Pyruvate synthase | 2-Oxobutanoate + CoA + Ferredoxin (oxidized form 4:2) <-> CO2 + H+ + Propanoyl-CoA + Ferredoxin (reduced form 4:2) | cytosol | - | - | -
BUTAFDOR: Butyraldehyde:ferredoxin oxidoreductase | Butanal + H2O + Ferredoxin (oxidized form 4:2) <-> Butyrate (n-C4:0) + 3 H+ + Ferredoxin (reduced form 4:2) | cytosol | - | - | -
VOR1b: 4-methyl-2-oxopentaoate dehydrogenase (ferredoxin) | 4-Methyl-2-oxopentanoate + CoA + Ferredoxin (oxidized form 4:2) <-> CO2 + H+ + Isovaleryl-CoA + Ferredoxin (reduced form 4:2) | cytosol | - | - | -
VOR3b: 3-methyl-2-oxopentanoate dehydrogenase (ferredoxin) | (S)-3-Methyl-2-oxopentanoate + CoA + Ferredoxin (oxidized form 4:2) <-> CO2 + H+ + 2-Methylbutanoyl-CoA + Ferredoxin (reduced form 4:2) | cytosol | - | - | -
ACM6PH: N-acetylmuramate 6-phosphate hydrolase | N-acetylmuramate 6-phosphate + H2O -> N-Acetyl-D-glucosamine 6-phosphate + D-Lactate | cytosol | 4.2.1.126 | - | -
ALCD19: Alcohol dehydrogenase (glycerol) | D-Glyceraldehyde + H+ + NADH <-> Glycerol + NAD+ | cytosol | 1.1.1.72 | WP_040964755.1 | -
GLYK: Glycerol kinase | ATP + Glycerol -> ADP + Glycerol 3-phosphate + H+ | cytosol | 2.7.1.30 | WP_040965108.1 | -
G3PD2: Glycerol-3-phosphate dehydrogenase (NADP) | Glycerol 3-phosphate + NADP+ <-> Dihydroxyacetone phosphate + H+ + NADPH | cytosol | 1.1.1.94 | WP_040966430.1 | -
ALDD19xr: Aldehyde dehydrogenase (phenylacetaldehyde, NAD) | H2O + NAD+ + Phenylacetaldehyde <-> 2 H+ + NADH + Phenylacetic acid | cytosol | 1.2.1.5 | WP_052399773.1 | -
ALDD2x: Aldehyde dehydrogenase (acetaldehyde, NAD) | Acetaldehyde + H2O + NAD+ -> Acetate + 2 H+ + NADH | cytosol | 1.2.1.5 | WP_052399773.1 | -
ALDD4: Aldehyde dehydrogenase (butanal, NAD) | Butanal + H2O + NAD+ -> Butyrate (n-C4:0) + 2 H+ + NADH | cytosol | - | WP_052399773.1 | -
ALLTAMH: Allantoate amidohydrolase | Allantoate + 2 H+ + 2 H2O -> CO2 + 2 Ammonium + (-)-Ureidoglycolate | cytosol | 3.5.3.9 | - | -
ARABDI: L-fucose isomerase | D Arabinose <-> D-Ribulose | cytosol | 5.3.1.3 | WP_040966326.1 | -
ARAI: L-arabinose isomerase | L-Arabinose <-> L-Ribulose | cytosol | 5.3.1.4 | - | -
RBK_L1: L-ribulokinase (L-ribulose) | ATP + L-Ribulose -> ADP + H+ + L-Ribulose 5-phosphate | cytosol | 2.7.1.16 | - | -
RBP4E: L-ribulose-phosphate 4-epimerase | L-Ribulose 5-phosphate <-> D-Xylulose 5-phosphate | cytosol | 5.1.3.4 | WP_040965122.1 | -
CDGUNPD: 3,5-cyclic-nucleotide phosphodiesterase | H2O + Cyclic diguanosine monophosphate -> H+ + 5-Phosphoguanylyl(3->5)guanosine | cytosol | - | WP_006833027.1 or WP_040963815.1 or WP_052399839.1 or WP_052399884.1 | -
FORCT: Formyl-CoA Transferase | Formyl-CoA + Oxalate <-> Formate + Oxalyl-CoA | cytosol | 2.8.3.16 | WP_040964730.1 or WP_040966293.1 | -
GALS3: A-galactosidase (melibiose) | H2O + Melibiose -> D-Galactose + D-Glucose | cytosol | 3.2.1.22 | WP_040965443.1 | -
GALKr: Galactokinase | ATP + D-Galactose <-> ADP + Alpha-D-Galactose 1-phosphate + H+ | cytosol | 2.7.1.6 | WP_084573211.1 | -
UGLT: UDPglucose--hexose-1-phosphate uridylyltransferase | Alpha-D-Galactose 1-phosphate + UDPglucose <-> D-Glucose 1-phosphate + UDPgalactose | cytosol | 2.7.7.12 | WP_040965442.1 | -
UDPG4E: UDPglucose 4-epimerase | UDPglucose <-> UDPgalactose | cytosol | 5.1.3.2 | WP_040965427.1 or WP_084573195.1 | -
HPYRRx: Hydroxypyruvate reductase (NADH) | H+ + Hydroxypyruvate + NADH -> (R)-Glycerate + NAD+ | cytosol | 1.1.1.81 | WP_040965075.1 or WP_052399600.1 | -
LACZ: B-galactosidase | H2O + Lactose -> D-Galactose + D-Glucose | cytosol | 3.2.1.23 | WP_040965447.1 or WP_040965702.1 | -
LACZpp: B-galactosidase | H2O + Lactose -> D-Galactose + D-Glucose | periplasm | 3.2.1.23 | WP_040965702.1 | -
LCADi: Lactaldehyde dehydrogenase | H2O + L-Lactaldehyde + NAD+ -> 2 H+ + L-Lactate + NADH | cytosol | 1.2.1.22 | WP_040964755.1 or WP_052399773.1 | -
MLTG5: Maltodextrin glucosidase (maltoheptaose) | H2O + Maltoheptaose -> D-Glucose + Maltohexaose | cytosol | 3.2.1.20 | WP_040966410.1 | -
MLTG4: Maltodextrin glucosidase (maltohexaose) | H2O + Maltohexaose -> D-Glucose + Maltopentaose | cytosol | 3.2.1.20 | WP_040966410.1 | -
MLTG3: Maltodextrin glucosidase (maltopentaose) | H2O + Maltopentaose -> D-Glucose + Maltotetraose | cytosol | 3.2.1.74 | WP_040966410.1 | -
MLTG2: Maltodextrin glucosidase (maltotetraose) | H2O + Maltotetraose -> D-Glucose + Maltotriose | cytosol | - | WP_040966410.1 | -
MLTG1: Maltodextrin glucosidase (maltotriose) | H2O + Maltotriose -> D-Glucose + Maltose | cytosol | 3.2.1.20 | WP_040966410.1 | -
MTI: Maltose trehalose isomerase | Trehalose <-> Maltose | cytosol | 5.4.99.16 | WP_040966414.1 | -
MMM: Methylmalonyl-CoA mutase | Succinyl-CoA -> (S)-Methylmalonyl-CoA | cytosol | - | WP_040963523.1 | -
MME: Methylmalonyl-CoA epimerase | (R)-Methylmalonyl-CoA <-> (S)-Methylmalonyl-CoA | cytosol | 5.1.99.1 | WP_040963522.1 or WP_040965325.1 | -
MMM2: Methylmalonyl-CoA mutase | Succinyl-CoA -> (R)-Methylmalonyl-CoA | cytosol | 5.4.99.2 | WP_040963523.1 or WP_040965620.1 | -
PGLYCP: Phosphoglycolate phosphatase | 2-Phosphoglycolate + H2O -> Glycolate + Phosphate | cytosol | 3.1.3.18 | WP_040965008.1 or WP_040965788.1 | -
PMANM: Phosphomannomutase | D-Mannose 1-phosphate <-> D-Mannose 6-phosphate | cytosol | 5.4.2.8 | WP_040963479.1 or WP_040964365.1 | -
MAN6PI: Mannose-6-phosphate isomerase | D-Mannose 6-phosphate <-> D-Fructose 6-phosphate | cytosol | 5.3.1.8 | WP_052399808.1 | -
SUCR: Sucrose hydrolyzing enzyme | H2O + Sucrose -> D-Fructose + D-Glucose | cytosol | 3.2.1.48 | WP_040966410.1 | -
HEX7: Hexokinase (D-fructose:ATP) | ATP + D-Fructose -> ADP + D-Fructose 6-phosphate + H+ | cytosol | 2.7.1.4 | WP_040964506.1 | -
TAUDO: Taurine dioxygenase | 2-Oxoglutarate + O2 + Taurine -> Aminoacetaldehyde + CO2 + H+ + Sulfite + Succinate | cytosol | 1.14.11.17 | WP_040965800.1 | -
TRE6PS: Alpha,alpha-trehalose-phosphate synthase (UDP-forming) | D-Glucose 6-phosphate + UDPglucose -> H+ + Alpha,alpha'-Trehalose 6-phosphate + UDP | cytosol | 2.4.1.15 | WP_040965868.1 | -
TRE6PP: Trehalose-phosphatase | H2O + Alpha,alpha'-Trehalose 6-phosphate -> Phosphate + Trehalose | cytosol | 3.1.3.12 | WP_040965866.1 or WP_040965868.1 | -

Genes: WP_040964346.1, WP_052399816.1, WP_040964755.1, WP_052399773.1, WP_040966326.1, WP_006833027.1, WP_040963815.1, WP_052399839.1, WP_052399884.1, WP_040964730.1, WP_040966293.1, WP_040966430.1, WP_084573211.1, WP_040965443.1, WP_040965108.1, WP_040964506.1, WP_040965075.1, WP_052399600.1, WP_040965447.1, WP_040965702.1, WP_052399808.1, WP_040966009.1, WP_040966410.1, WP_040963522.1, WP_040965325.1, WP_040963523.1, WP_040965620.1, WP_040966414.1, WP_040965008.1, WP_040965788.1, WP_040963479.1, WP_040964365.1, WP_040965122.1, WP_040965800.1, WP_040965866.1, WP_040965868.1, WP_040965427.1, WP_084573195.1, WP_040965442.1